Pathway: O-Antigen nucleotide sugar biosynthesis - Cupriavidus cauae
KEGG pathway ccax00541
Organism: Cupriavidus cauae (Prokaryotes > Bacteria > Betaproteobacteria > Cupriavidus)
The steps and any description are KEGG's general ones. This genome's genes are matched to them by orthology.
Class: Metabolism > Glycan biosynthesis and metabolism

dTDP-L-Rha biosynthesis, Glc-1P => dTDP-L-Rha (module M00793, complete in this genome)
1) D-Glucose 1-phosphate => dTDP-glucose. dTTP + D-Glucose 1-phosphate <=> Diphosphate + dTDP-glucose (R02328, EC 2.7.7.24). Catalysed by glucose-1-phosphate thymidylyltransferase: rfbA (KZ686_06705).
2) dTDP-glucose => dTDP-4-oxo-6-deoxy-D-glucose. dTDP-glucose <=> dTDP-4-oxo-6-deoxy-D-glucose + H2O (R06513, EC 4.2.1.46). Catalysed by dTDP-glucose 4,6-dehydratase: rfbB (KZ686_06695).
3) dTDP-4-oxo-6-deoxy-D-glucose <=> dTDP-4-dehydro-beta-L-rhamnose (R06514, EC 5.1.3.13). Catalysed by dTDP-4-dehydrorhamnose 3,5-epimerase: rfbC (KZ686_06710).
4) dTDP-4-dehydro-beta-L-rhamnose => dTDP-L-rhamnose. dTDP-L-rhamnose + NADP+ <=> dTDP-4-dehydro-beta-L-rhamnose + NADPH + H+ (R02777, EC 1.1.1.133). Catalysed by dTDP-4-dehydrorhamnose reductase: rfbD (KZ686_06700).

GDP-L-Fuc biosynthesis, GDP-Man => GDP-L-Fuc (module M01016, complete in this genome)
1) GDP-mannose => GDP-4-dehydro-6-deoxy-D-mannose. GDP-mannose <=> GDP-4-dehydro-6-deoxy-D-mannose + H2O (R00888, EC 4.2.1.47). Catalysed by GDPmannose 4,6-dehydratase: gmd (KZ686_19980).
2) GDP-4-dehydro-6-deoxy-D-mannose => GDP-L-fucose. GDP-L-fucose + NADP+ <=> GDP-4-dehydro-6-deoxy-D-mannose + NADPH + H+ (R05692, EC 1.1.1.271). Catalysed by GDP-L-fucose synthase: KZ686_19955.

Further reactions
- UDP-glucose => UDP-glucuronate. UDP-glucose + H2O + 2 NAD+ <=> UDP-glucuronate + 2 NADH + 2 H+ (R00286, EC 1.1.1.22). Catalysed by UDPglucose 6-dehydrogenase: KZ686_07800.
- CDP-4-dehydro-6-deoxy-D-glucose => CDP-4-dehydro-3,6-dideoxy-D-glucose. CDP-4-dehydro-3,6-dideoxy-D-glucose + NAD+ + H2O <=> CDP-4-dehydro-6-deoxy-D-glucose + NADH + H+ (R03391, EC 1.17.1.1). Catalysed by CDP-4-dehydro-6-deoxyglucose reductase, E3: KZ686_17470, KZ686_00370.
- CDP-4-dehydro-6-deoxy-D-glucose => CDP-4-dehydro-3,6-dideoxy-D-glucose. CDP-4-dehydro-3,6-dideoxy-D-glucose + NADP+ + H2O <=> CDP-4-dehydro-6-deoxy-D-glucose + NADPH + H+ (R03392, EC 1.17.1.1). Catalysed by CDP-4-dehydro-6-deoxyglucose reductase, E3: KZ686_17470, KZ686_00370.
- UDP-N-acetyl-alpha-D-glucosamine <=> UDP-N-acetyl-D-mannosamine (R00420, EC 5.1.3.14). Catalysed by UDP-N-acetylglucosamine 2-epimerase (non-hydrolysing): wecB (KZ686_06810).
- D-Mannose 1-phosphate <=> GDP-mannose. GTP + D-Mannose 1-phosphate <=> Diphosphate + GDP-mannose (R00885, EC 2.7.7.13). Catalysed by mannose-1-phosphate guanylyltransferase / mannose-6-phosphate isomerase: KZ686_19985.
- D-Glucose 1-phosphate <=> UDP-glucose. UTP + D-Glucose 1-phosphate <=> Diphosphate + UDP-glucose (R00289, EC 2.7.7.9). Catalysed by UTP--glucose-1-phosphate uridylyltransferase: galU (KZ686_14670).
- N-Acetyl-alpha-D-glucosamine 1-phosphate => UDP-N-acetyl-alpha-D-glucosamine. UTP + N-Acetyl-alpha-D-glucosamine 1-phosphate <=> Diphosphate + UDP-N-acetyl-alpha-D-glucosamine (R00416, EC 2.7.7.23). Catalysed by bifunctional UDP-N-acetylglucosamine pyrophosphorylase / glucosamine-1-phosphate N-acetyltransferase: glmU (KZ686_04855).

Other genes on the map
- KZ686_06745: NAD-dependent epimerase/dehydratase family protein [K01784; EC 5.1.3.2]
- galE (KZ686_19065): UDP-glucose 4-epimerase GalE [K01784; EC 5.1.3.2]
- KZ686_19925: NAD-dependent epimerase/dehydratase family protein [K01784; EC 5.1.3.2]
- KZ686_06805: UDP-galactopyranose mutase [K01854; EC 5.4.99.9]

Modules complete in this genome
- dTDP-L-Rha biosynthesis, Glc-1P => dTDP-L-Rha (M00793)
- GDP-L-Fuc biosynthesis, GDP-Man => GDP-L-Fuc (M01016)
